Porphyrin metabolism - Hyphobacterium sp. CCMP332
KEGG pathway hyt00860
Organism: Hyphobacterium sp. CCMP332 (Prokaryotes > Bacteria > Alphaproteobacteria > Hyphobacterium)
Genes are placed on KEGG's reference pathway by orthology. The organism may not use every step.
Class: Metabolism > Metabolism of cofactors and vitamins

## Heme biosynthesis, plants and bacteria, glutamate => heme (module M00121, partly present)
Step 1: L-Glutamate => L-Glutamyl-tRNA(Glu). tRNA(Glu) + L-Glutamate + ATP <=> L-Glutamyl-tRNA(Glu) + Diphosphate + AMP (R05578, EC 6.1.1.17). Catalysed by glutamyl-tRNA synthetase: HXX25_04535, HXX25_07135.
Step 2: L-Glutamyl-tRNA(Glu) => (S)-4-Amino-5-oxopentanoate. Reaction R04109. No gene is listed for this step.
Step 3: (S)-4-Amino-5-oxopentanoate => 5-Aminolevulinate. Reaction R02272. No gene is listed for this step.
Step 4: 5-Aminolevulinate => Porphobilinogen. 2 5-Aminolevulinate <=> Porphobilinogen + 2 H2O (R00036, EC 4.2.1.24). Catalysed by porphobilinogen synthase: hemB (HXX25_05210).
Step 5: Porphobilinogen => Hydroxymethylbilane. 4 Porphobilinogen + H2O <=> Hydroxymethylbilane + 4 Ammonia (R00084, EC 2.5.1.61). Catalysed by hydroxymethylbilane synthase: hemC (HXX25_11890).
Step 6: Hydroxymethylbilane => Uroporphyrinogen III. Hydroxymethylbilane <=> Uroporphyrinogen III + H2O (R03165, EC 4.2.1.75). Catalysed by uroporphyrinogen-III synthase: HXX25_11885.
Step 7: Uroporphyrinogen III => Coproporphyrinogen III. Uroporphyrinogen III <=> Coproporphyrinogen III + 4 CO2 (R03197, EC 4.1.1.37). Catalysed by uroporphyrinogen decarboxylase: HXX25_11565.
Step 8: Coproporphyrinogen III => Protoporphyrinogen IX. Coproporphyrinogen III + Oxygen <=> Protoporphyrinogen IX + 2 CO2 + 2 H2O (R03220, EC 1.3.3.3). Catalysed by coproporphyrinogen III oxidase: hemF (HXX25_01620).
Step 9: Protoporphyrinogen IX => Protoporphyrin. Protoporphyrinogen IX + 3 Acceptor <=> Protoporphyrin + 3 Reduced acceptor (R12605, EC 1.3.99.-). Catalysed by protoporphyrinogen IX oxidase: HXX25_11575.
Step 10: Protoporphyrin => Heme. Protoporphyrin + Fe2+ <=> Heme + 2 H+ (R00310, EC 4.98.1.1). Catalysed by protoporphyrin/coproporphyrin ferrochelatase: hemH (HXX25_11570).

## Further reactions
  Cob(II)yrinate a,c diamide => Adenosyl cobyrinate a,c diamide. 2 ATP + 2 Cob(II)yrinate a,c diamide + [Reduced NADPH---hemoprotein reductase] <=> 2 Triphosphate + 2 Adenosyl cobyrinate a,c diamide + [Oxidized NADPH---hemoprotein reductase] (R12184, EC 2.5.1.17). Catalysed by cob(I)alamin adenosyltransferase: HXX25_00830.
  Coproporphyrin III => Fe-coproporphyrin III. Fe-coproporphyrin III + 2 H+ <=> Coproporphyrin III + Fe2+ (R11329, EC 4.99.1.9). Catalysed by protoporphyrin/coproporphyrin ferrochelatase: hemH.
  Glycine => 5-Aminolevulinate. Succinyl-CoA + Glycine <=> 5-Aminolevulinate + CoA + CO2 (R00830, EC 2.3.1.37). Catalysed by 5-aminolevulinate synthase: hemA (HXX25_05185).
  Cob(I)yrinate a,c diamide => Adenosyl cobyrinate a,c diamide. Cob(I)yrinate a,c diamide + ATP <=> Adenosyl cobyrinate a,c diamide + Triphosphate (R05220, EC 2.5.1.17). Catalysed by cob(I)alamin adenosyltransferase: HXX25_00830.
  Uroporphyrinogen I => Coproporphyrinogen I. Uroporphyrinogen I <=> Coproporphyrinogen I + 4 CO2 (R04972, EC 4.1.1.37). Catalysed by uroporphyrinogen decarboxylase: HXX25_11565.
  Heme => Heme O. Heme + H2O + trans,trans-Farnesyl diphosphate <=> Heme O + Diphosphate (R07411, EC 2.5.1.141). Catalysed by heme o synthase: HXX25_08095.
  Heme O => Heme A. Heme O + H2O + 2 Acceptor <=> Heme A + 2 Reduced acceptor (R07412, EC 1.17.99.9). Catalysed by heme a synthase: HXX25_05065.
  Cob(I)alamin => Cobamide coenzyme. ATP + Cob(I)alamin <=> Triphosphate + Cobamide coenzyme (R01492, EC 2.5.1.17). Catalysed by cob(I)alamin adenosyltransferase: HXX25_00830.
  Cobinamide => Adenosyl cobinamide. ATP + Cobinamide <=> Triphosphate + Adenosyl cobinamide (R07268, EC 2.5.1.17). Catalysed by cob(I)alamin adenosyltransferase: HXX25_00830.
